Pantothenate/CoA biosynthesis in Chamaesiphon minutus PCC 6605

Genome GCF_000317145.1 (Cyanobacteriota); 6 of 13 orthologous groups present.

- PanB, Ketopantoate hydroxymethyltransferase (COG0413; EC 2.1.2.11): CHA6605_RS15960 (WP_015160453.1, 255 aa)
  (6R)-5,10-methylene-5,6,7,8-tetrahydrofolate + 3-methyl-2-oxobutanoate + H2O = 2-dehydropantoate + (6S)-5,6,7,8-tetrahydrofolate
- PanE, Ketopantoate reductase (COG1893; EC 1.1.1.169): CHA6605_RS25030 (WP_015162165.1, 321 aa)
  (R)-pantoate + NADP(+) = 2-dehydropantoate + NADPH + H(+)
- PanD, Aspartate 1-decarboxylase (COG0853; EC 4.1.1.11): CHA6605_RS15670 (WP_015160404.1, 126 aa)
  L-aspartate + H(+) = beta-alanine + CO2
- CoaBC, Phosphopantothenoylcysteine synthetase (COG0452; EC 4.1.1.36;EC 6.3.2.5): CHA6605_RS23430 (WP_015161852.1, 395 aa)
  N-[(R)-4-phosphopantothenoyl]-L-cysteine + H(+) = (R)-4'-phosphopantetheine + CO2; (R)-4'-phosphopantothenate + L-cysteine + CTP = N-[(R)-4-phosphopantothenoyl]-L-cysteine + CMP + diphosphate + H(+)
- CoaD, Phosphopantetheine adenylyltransferase (COG0669; EC 2.7.7.3): CHA6605_RS23770 (WP_041548420.1, 162 aa)
  (R)-4'-phosphopantetheine + ATP + H(+) = 3'-dephospho-CoA + diphosphate
- CoaE, Dephospho-CoA kinase (COG0237; EC 2.7.1.24): CHA6605_RS10845 (WP_015159502.1, 195 aa)
  3'-dephospho-CoA + ATP = ADP + CoA + H(+)
Not found in this genome: GadA (COG0076), PanC (COG0414), aPPS (COG1701), CoaA (COG1072), PanK (COG5146), PoK (COG1829), CAB4 (COG1019)
